Organism: Mangrovihabitans endophyticus. Proteins placed by automatic annotation (unreviewed entries).

Sub-pathway: 2-hydroxy-3-oxobutyl phosphate from D-ribulose 5-phosphate
Step 1 of 1: 3,4-dihydroxy-2-butanone-4-phosphate synthase (EC 4.1.99.12); GTP cyclohydrolase II (EC 3.5.4.25). Genes: ribA (GCM10012284_49910, A0A8J3FQG1)
  D-ribulose 5-phosphate = (2S)-2-hydroxy-3-oxobutyl phosphate + formate + H(+) [RHEA:18457]
  GTP + 4 H2O = 2,5-diamino-6-hydroxy-4-(5-phosphoribosylamino)-pyrimidine + formate + 2 phosphate + 3 H(+) [RHEA:23704]

Sub-pathway: 5-amino-6-(D-ribitylamino)uracil from GTP
Step 1 of 4: GTP cyclohydrolase II (EC 3.5.4.25). Genes: ribA (GCM10012284_47790, A0A8J3FQJ4)
  GTP + 4 H2O = 2,5-diamino-6-hydroxy-4-(5-phosphoribosylamino)-pyrimidine + formate + 2 phosphate + 3 H(+) [RHEA:23704]
Step 2 of 4: diaminohydroxyphosphoribosylaminopyrimidine deaminase (EC 3.5.4.26); 5-amino-6-(5-phosphoribosylamino)uracil reductase (EC 1.1.1.193). Genes: GCM10012284_49930 (A0A8J3C4I1)
  2,5-diamino-6-hydroxy-4-(5-phosphoribosylamino)-pyrimidine + H2O + H(+) = 5-amino-6-(5-phospho-D-ribosylamino)uracil + NH4(+) [RHEA:21868]
  5-amino-6-(5-phospho-D-ribitylamino)uracil + NADP(+) = 5-amino-6-(5-phospho-D-ribosylamino)uracil + NADPH + H(+) [RHEA:17845]

Sub-pathway: riboflavin from 2-hydroxy-3-oxobutyl phosphate and 5-amino-6-(D-ribitylamino)uracil
Step 1 of 2: 6,7-dimethyl-8-ribityllumazine synthase (EC 2.5.1.78). Genes: ribH (GCM10012284_49900, A0A8J3FRS0)
  (2S)-2-hydroxy-3-oxobutyl phosphate + 5-amino-6-(D-ribitylamino)uracil = 6,7-dimethyl-8-(1-D-ribityl)lumazine + phosphate + 2 H2O + H(+) [RHEA:26152]

Pathway: riboflavin biosynthesis (cofactor biosynthesis) in Mangrovihabitans endophyticus.
